Organism: Ruminococcus bromii. Proteins placed by automatic annotation (unreviewed entries).

Member: fructose-bisphosphatase (EC 3.1.3.11). Genes: fbp (RBATCC27255_00816, A0A2N0UWT7)
  beta-D-fructose 1,6-bisphosphate + H2O = beta-D-fructose 6-phosphate + phosphate [RHEA:11064]
Member: glucose-6-phosphate isomerase (EC 5.3.1.9). Genes: pgi (RBATCC27255_00286, A0A2N0ULX7)
  alpha-D-glucose 6-phosphate = beta-D-fructose 6-phosphate [RHEA:11816]
Member: triose-phosphate isomerase (EC 5.3.1.1). Genes: tpiA (RBATCC27255_00101, A0A2N0V0L0)
  D-glyceraldehyde 3-phosphate = dihydroxyacetone phosphate [RHEA:18585]
Member: phosphoenolpyruvate carboxykinase (ATP) (EC 4.1.1.49). Genes: pckA (RBATCC27255_00757, A0A2N0UXW9)
  oxaloacetate + ATP = phosphoenolpyruvate + ADP + CO2 [RHEA:18617]

Pathway: gluconeogenesis (carbohydrate biosynthesis) in Ruminococcus bromii.
